Organism: Amborella trichopoda
Source: MapMan bin assignment (PLAZA 5.0)

Genes assigned to this bin (1):
- ATR0782G197

MapMan bin: Amino acid metabolism > degradation > arginine > urease accessory protein activities > urease accessory protein (ureF)
Identifier: 4.2.1.3.2
Parent bin: Amino acid metabolism > degradation > arginine > urease accessory protein activities
